# Chromatin organisation > nucleosome remodeling > other chromatin remodeling activities > Rad5/16-like group > chromatin remodeling factor (Ris1)

Organism: Cenchrus purpureus
Source: MapMan bin assignment (PLAZA 5.0)

Genes assigned to this bin (11):
GWHGAORA003373 GWHGAORA021243 GWHGAORA021244 GWHGAORA021272 GWHGAORA038333 GWHGAORA045026 GWHGAORA045039 GWHGAORA048461 GWHGAORA063242 GWHGAORA063244 GWHGAORA063263

Identifier: 12.4.8.3.3
Parent bin: Chromatin organisation > nucleosome remodeling > other chromatin remodeling activities > Rad5/16-like group
